Coenzyme A biosynthesis in Halopseudomonas phragmitis

Class: Cofactor biosynthesis. Proteins placed by automatic annotation (unreviewed entries).

Sub-pathway: CoA from (R)-pantothenate
Step 1 of 5: pantothenate kinase (EC 2.7.1.33). Genes: coaX (BVH74_03525, A0A1V0B9V5)
  (R)-pantothenate + ATP = (R)-4'-phosphopantothenate + ADP + H(+) [RHEA:16373]
Step 3 of 5: phosphopantothenoylcysteine decarboxylase (EC 4.1.1.36); phosphopantothenate--cysteine ligase (CTP) (EC 6.3.2.5). Genes: coaBC (BVH74_05325, A0A1V0B2P2)
  N-[(R)-4-phosphopantothenoyl]-L-cysteine + H(+) = (R)-4'-phosphopantetheine + CO2 [RHEA:16793]
  (R)-4'-phosphopantothenate + L-cysteine + CTP = N-[(R)-4-phosphopantothenoyl]-L-cysteine + CMP + diphosphate + H(+) [RHEA:19397]
Step 4 of 5: pantetheine-phosphate adenylyltransferase (EC 2.7.7.3). Genes: coaD (BVH74_05620, A0A1V0B2Z1)
  (R)-4'-phosphopantetheine + ATP + H(+) = 3'-dephospho-CoA + diphosphate [RHEA:19801]
Step 5 of 5: dephospho-CoA kinase (EC 2.7.1.24). Genes: coaE (BVH74_08505, A0A1V0B4E5)
  3'-dephospho-CoA + ATP = ADP + CoA + H(+) [RHEA:18245]
